MapMan bin: Redox homeostasis > enzymatic reactive oxygen scavenging > superoxide dismutase activities > copper chaperone (CCS)
Species: Cucumis sativus
Database: MapMan bin assignment (MapMan store resource 536)
Identifier: 10.2.1.4
Parent bin: Redox homeostasis > enzymatic reactive oxygen scavenging > superoxide dismutase activities

Genes assigned to this bin (1):
- csav3_3g003410
